Methylglyoxal degradation in Paracoccus homiensis

Class: Secondary metabolite metabolism. Proteins placed by automatic annotation (unreviewed entries).

Sub-pathway: (R)-lactate from methylglyoxal
Step 1 of 2: lactoylglutathione lyase (EC 4.4.1.5). Genes: SAMN04489858_1176 (A0A1I0IJQ5)
  (R)-S-lactoylglutathione = methylglyoxal + glutathione [RHEA:19069]
Step 2 of 2: hydroxyacylglutathione hydrolase (EC 3.1.2.6). Genes: gloB (SAMN04489858_11443, A0A1I0I6K7)
  an S-(2-hydroxyacyl)glutathione + H2O = a 2-hydroxy carboxylate + glutathione + H(+) [RHEA:21864]
